Organism: Blastococcus colisei. Proteins placed by automatic annotation (unreviewed entries).

Sub-pathway: 1,4-dihydroxy-2-naphthoate from chorismate
Step 2 of 7: 2-succinyl-5-enolpyruvyl-6-hydroxy-3-cyclohexene-1-carboxylic-acid synthase (EC 2.2.1.9). Genes: menD (FHU33_0643, A0A543PB96)
  isochorismate + 2-oxoglutarate + H(+) = 5-enolpyruvoyl-6-hydroxy-2-succinyl-cyclohex-3-ene-1-carboxylate + CO2 [RHEA:25593]
Step 4 of 7: o-succinylbenzoate synthase (EC 4.2.1.113). Genes: menC (FHU33_0642, A0A543PB15)
  (1R,6R)-6-hydroxy-2-succinyl-cyclohexa-2,4-diene-1-carboxylate = 2-succinylbenzoate + H2O [RHEA:10196]
Step 6 of 7: 1,4-dihydroxy-2-naphthoyl-CoA synthase (EC 4.1.3.36). Genes: menB (FHU33_4676, A0A543P1K7), menB (FHU33_2195, A0A543PFE3)
  2-succinylbenzoyl-CoA + H(+) = 1,4-dihydroxy-2-naphthoyl-CoA + H2O [RHEA:26562]

Pathway: 1,4-dihydroxy-2-naphthoate biosynthesis (quinol/quinone metabolism) in Blastococcus colisei.
